A KEGG organism pathway
Organism: Manihot esculenta (cassava) (Eukaryotes > Plants > Eudicots > Spurge family)
Projected from a reference pathway through KEGG orthologs, so not all of it need apply to this organism.

Genes:
110612900: beta-galactosidase [K01190; EC 3.2.1.23]
110625516: beta-galactosidase 17 isoform X1 [K12309; EC 3.2.1.23]
110624535: beta-hexosaminidase 2 [K12373; EC 3.2.1.52]
110623660: beta-hexosaminidase 2 [K12373; EC 3.2.1.52]
110628351: beta-hexosaminidase 3 [K12373; EC 3.2.1.52]
110624779: beta-hexosaminidase 1 [K12373; EC 3.2.1.52]
110608807: alpha-mannosidase [K01191; EC 3.2.1.24]
110612626: alpha-mannosidase At3g26720 isoform X1 [K01191; EC 3.2.1.24]
110626528: probable alpha-mannosidase At5g13980 [K01191; EC 3.2.1.24]
110616781: probable alpha-mannosidase At5g13980 isoform X1 [K01191; EC 3.2.1.24]
122723123: alpha-mannosidase-like isoform X1 [K01191; EC 3.2.1.24]
110624701: cytosolic endo-beta-N-acetylglucosaminidase 1 isoform X1 [K01227; EC 3.2.1.96]
110624809: cytosolic endo-beta-N-acetylglucosaminidase 1 isoform X1 [K01227; EC 3.2.1.96]
110613057: alpha-L-fucosidase 1 [K01206; EC 3.2.1.51]
110630728: alpha-L-fucosidase 1 [K01206; EC 3.2.1.51]
110625093: alpha-L-fucosidase 2 [K15923; EC 3.2.1.51]
110618894: alpha-L-fucosidase 2 isoform X1 [K15923; EC 3.2.1.51]
110625207: alpha-L-fucosidase 2 isoform X1 [K15923; EC 3.2.1.51]
110616566: probable isoaspartyl peptidase/L-asparaginase 3 isoform X1 [K01444; EC 3.5.1.26]
110624925: non-lysosomal glucosylceramidase isoform X1 [K17108; EC 3.2.1.45]
110609058: LOW QUALITY PROTEIN: non-lysosomal glucosylceramidase [K17108; EC 3.2.1.45]
110602457: non-lysosomal glucosylceramidase [K17108; EC 3.2.1.45]
110611264: non-lysosomal glucosylceramidase isoform X1 [K17108; EC 3.2.1.45]

Name of this pathway: Other glycan degradation - Manihot esculenta (cassava)
KEGG pathway mesc00511
Class: Metabolism > Glycan biosynthesis and metabolism
